Organism: Brachypodium distachyon
Source: BrachypodiumCyc table of 20230103 (computationally predicted pathway/genome database)

Reaction steps:
1. an acetoacetyl-[acp] + NADPH + H+ => a (3R)-3-hydroxybutanoyl-[acp] + NADP+ (EC 1.1.1.100)
   enzyme: 3-oxoacyl-[acyl-carrier-protein] reductase, encoded by Bradi5g07220, Bradi4g39510, Bradi3g45920, Bradi3g43850, Bradi3g40050
2. a (3R)-3-hydroxybutanoyl-[acp] => H2O + a (2E)-but-2-enoyl-[acp] (EC 4.2.1.59)
   enzyme: 3-hydroxyacyl-[acyl-carrier-protein] dehydratase, encoded by Bradi3g18306
3. a (2E)-but-2-enoyl-[acp] + NADH + H+ => a butanoyl-[acp] + NAD+ (EC 1.3.1.9)
   enzyme: enoyl-[acyl-carrier-protein] reductase (NADH), encoded by Bradi3g38730, Bradi1g37040
4. a butanoyl-[acp] + a malonyl-[acp] + H+ => a 3-oxohexanoyl-[acp] + CO2 + a soluble [acyl-carrier protein] (EC 2.3.1.179, 2.3.1.41)
   no enzyme is linked to this step in the database
5. a 3-oxohexanoyl-[acp] + NADPH + H+ => a (3R)-3-hydroxyhexanoyl-[acp] + NADP+ (EC 1.1.1.100)
   enzyme: 3-oxoacyl-[acyl-carrier-protein] reductase, encoded by Bradi5g07220, Bradi4g39510, Bradi3g45920, Bradi3g43850, Bradi3g40050
6. a (3R)-3-hydroxyhexanoyl-[acp] => a (2E)-hex-2-enoyl-[acp] + H2O (EC 4.2.1.59)
   enzyme: 3-hydroxyacyl-[acyl-carrier-protein] dehydratase, encoded by Bradi3g18306
7. a (2E)-hex-2-enoyl-[acp] + NADH + H+ => a hexanoyl-[acp] + NAD+ (EC 1.3.1.9)
   enzyme: enoyl-[acyl-carrier-protein] reductase (NADH), encoded by Bradi3g38730, Bradi1g37040
8. a hexanoyl-[acp] + a malonyl-[acp] + H+ => a 3-oxooctanoyl-[acp] + CO2 + a soluble [acyl-carrier protein] (EC 2.3.1.179, 2.3.1.41)
   no enzyme is linked to this step in the database
9. a 3-oxooctanoyl-[acp] + NADPH + H+ => a (3R)-3-hydroxyoctanoyl-[acp] + NADP+ (EC 1.1.1.100)
   enzyme: 3-oxoacyl-[acyl-carrier-protein] reductase, encoded by Bradi5g07220, Bradi4g39510, Bradi3g45920, Bradi3g43850, Bradi3g40050
10. a (3R)-3-hydroxyoctanoyl-[acp] => a (2E)-oct-2-enoyl-[acp] + H2O (EC 4.2.1.59)
   enzyme: 3-hydroxyacyl-[acyl-carrier-protein] dehydratase, encoded by Bradi3g18306
11. a (2E)-oct-2-enoyl-[acp] + NADH + H+ => an octanoyl-[acp] + NAD+ (EC 1.3.1.9)
   enzyme: enoyl-[acyl-carrier-protein] reductase (NADH), encoded by Bradi3g38730, Bradi1g37040
12. an octanoyl-[acp] + a malonyl-[acp] + H+ => a 3-oxodecanoyl-[acp] + CO2 + a soluble [acyl-carrier protein] (EC 2.3.1.179, 2.3.1.41)
   no enzyme is linked to this step in the database
13. a 3-oxodecanoyl-[acp] + NADPH + H+ => a (3R)-3-hydroxydecanoyl-[acp] + NADP+ (EC 1.1.1.100)
   enzyme: 3-oxoacyl-[acyl-carrier-protein] reductase, encoded by Bradi5g07220, Bradi4g39510, Bradi3g45920, Bradi3g43850, Bradi3g40050
14. a (3R)-3-hydroxydecanoyl-[acp] => a (2E)-dec-2-enoyl-[acp] + H2O (EC 4.2.1.59)
   enzyme: 3-hydroxyacyl-[acyl-carrier-protein] dehydratase, encoded by Bradi3g18306
15. a (2E)-dec-2-enoyl-[acp] + NADH + H+ => a decanoyl-[acp] + NAD+ (EC 1.3.1.9)
   enzyme: enoyl-[acyl-carrier-protein] reductase (NADH), encoded by Bradi3g38730, Bradi1g37040
16. a decanoyl-[acp] + a malonyl-[acp] + H+ => a 3-oxododecanoyl-[acp] + CO2 + a soluble [acyl-carrier protein] (EC 2.3.1.179, 2.3.1.41)
   no enzyme is linked to this step in the database
17. a 3-oxododecanoyl-[acp] + NADPH + H+ => a (3R)-3-hydroxydodecanoyl-[acp] + NADP+ (EC 1.1.1.100)
   enzyme: 3-oxoacyl-[acyl-carrier-protein] reductase, encoded by Bradi5g07220, Bradi4g39510, Bradi3g45920, Bradi3g43850, Bradi3g40050
18. a (3R)-3-hydroxydodecanoyl-[acp] => a (2E)-dodec-2-enoyl-[acp] + H2O (EC 4.2.1.59)
   enzyme: 3-hydroxyacyl-[acyl-carrier-protein] dehydratase, encoded by Bradi3g18306
19. a (2E)-dodec-2-enoyl-[acp] + NADH + H+ => a dodecanoyl-[acp] + NAD+ (EC 1.3.1.9)
   enzyme: enoyl-[acyl-carrier-protein] reductase (NADH), encoded by Bradi3g38730, Bradi1g37040
20. a dodecanoyl-[acp] + a malonyl-[acp] + H+ => a 3-oxotetradecanoyl-[acp] + CO2 + a soluble [acyl-carrier protein] (EC 2.3.1.41, 2.3.1.179)
   no enzyme is linked to this step in the database
21. a 3-oxotetradecanoyl-[acp] + NADPH + H+ => a (3R)-3-hydroxytetradecanoyl-[acp] + NADP+ (EC 1.1.1.100)
   enzyme: 3-oxoacyl-[acyl-carrier-protein] reductase, encoded by Bradi5g07220, Bradi4g39510, Bradi3g45920, Bradi3g43850, Bradi3g40050
22. a (3R)-3-hydroxytetradecanoyl-[acp] => a (2E)-tetradec-2-enoyl-[acp] + H2O (EC 4.2.1.59)
   enzyme: 3-hydroxyacyl-[acyl-carrier-protein] dehydratase, encoded by Bradi3g18306
23. a (2E)-tetradec-2-enoyl-[acp] + NADH + H+ => a myristoyl-[acp] + NAD+ (EC 1.3.1.9)
   enzyme: enoyl-[acyl-carrier-protein] reductase (NADH), encoded by Bradi3g38730, Bradi1g37040
24. a myristoyl-[acp] + a malonyl-[acp] + H+ => a 3-oxohexadecanoyl-[acp] + CO2 + a soluble [acyl-carrier protein] (EC 2.3.1.179, 2.3.1.41)
   enzyme: beta-ketoacyl-[acyl-carrier-protein] synthase II, encoded by Bradi5g11060, Bradi3g07140, Bradi1g46610, Bradi1g19190
25. a 3-oxohexadecanoyl-[acp] + NADPH + H+ => a (3R)-3-hydroxyhexadecanoyl-[acp] + NADP+ (EC 1.1.1.100)
   enzyme: 3-oxoacyl-[acyl-carrier-protein] reductase, encoded by Bradi5g07220, Bradi4g39510, Bradi3g45920, Bradi3g43850, Bradi3g40050
26. a (3R)-3-hydroxyhexadecanoyl-[acp] => H2O + a (2E)-hexadec-2-enoyl-[acp] (EC 4.2.1.59)
   enzyme: 3-hydroxyacyl-[acyl-carrier-protein] dehydratase, encoded by Bradi3g18306
27. a (2E)-hexadec-2-enoyl-[acp] + NADH + H+ => a palmitoyl-[acp] + NAD+ (EC 1.3.1.9)
   enzyme: enoyl-[acyl-carrier-protein] reductase (NADH), encoded by Bradi3g38730, Bradi1g37040
28. a palmitoyl-[acp] + H2O => palmitate + a soluble [acyl-carrier protein] + H+ (EC 3.1.2.14)
   enzyme: oleoyl-[acyl-carrier-protein] hydrolase, encoded by Bradi5g17840, Bradi4g34500
29. palmitate + coenzyme A + ATP => palmitoyl-CoA + diphosphate + AMP (EC 6.2.1.3)
   enzyme: long-chain-fatty-acid--CoA ligase, encoded by Bradi5g04760, Bradi3g56045, Bradi3g52350, Bradi3g05750, Bradi2g50557
   enzyme: palmitate-CoA ligase, encoded by Bradi4g44540, Bradi4g42950, Bradi4g41590, Bradi4g26610, Bradi4g24280, Bradi4g16280, Bradi4g08820, Bradi3g03730, Bradi2g45460, Bradi2g38490, Bradi1g48780
30. a dodecanoyl-[acp] + H2O => a soluble [acyl-carrier protein] + laurate + H+ (EC 3.1.2.21)
   enzyme: dodecanoyl-[acyl-carrier-protein] hydrolase, encoded by Bradi5g17840, Bradi4g34500
   follows step 19
31. laurate + coenzyme A + ATP => lauroyl-CoA + diphosphate + AMP (EC 6.2.1.2, 6.2.1.3)
   enzyme: medium-chain acyl-CoA ligase, encoded by Bradi1g64640, Bradi1g64630

Genes (32): Bradi5g07220, Bradi4g39510, Bradi3g45920, Bradi3g43850, Bradi3g40050, Bradi3g18306, Bradi3g38730, Bradi1g37040, Bradi5g11060, Bradi3g07140, Bradi1g46610, Bradi1g19190, Bradi5g17840, Bradi4g34500, Bradi5g04760, Bradi4g44540, Bradi4g42950, Bradi4g41590, Bradi4g26610, Bradi4g24280, Bradi4g16280, Bradi4g08820, Bradi3g56045, Bradi3g52350, Bradi3g05750, Bradi3g03730, Bradi2g50557, Bradi2g45460, Bradi2g38490, Bradi1g48780, Bradi1g64640, Bradi1g64630

Pathway name: palmitate biosynthesis II (type II fatty acid synthase)

Identifier: PWY-5971
Synonyms: palmitate biosynthesis II (bacteria and plant cytoplasm)
Pathway class: Palmitate Biosynthesis
Part of: superpathway of fatty acid biosynthesis II (plant)
Linked pathways: an acetoacetyl-[acp] -> fatty acid biosynthesis initiation (type II); an octanoyl-[acp] -> lipoate biosynthesis and incorporation I; a (2E)-dec-2-enoyl-[acp] -> (5Z)-dodecenoate biosynthesis I; a (3R)-3-hydroxytetradecanoyl-[acp] -> lipid IVA biosynthesis (E. coli)
Evidence in the reference record: experimental

Summary (from the reference record of this pathway):
Palmitate is one of the most common saturated fatty acids found in animals and plants. It was discovered by Edmond Frémy in 1840 in saponified palm oil, of which it is a major component, and was named "palmitique". Palmitate is synthesized by stepwise condensation of C2 units to a growing acyl chain. Each elongation cycle results in the addition of two carbons to the acyl chain, and consists of four separate reactions. The first step is the condensation of a C2 unit with the nascent [acp]-bound acyl, forming a beta-ketoacyl-[acp] and CO2. This step is followed by reduction to a (3R)-3-hydroxyacyl-[acp], dehydration to a trans-delta2-enoyl-acyl-[acp], and a final reduction to form the elongated fatty acid-[acp]. This chain of event repeats itself several times, until the final product, palmitoyl-[acp], is formed. In plants, condensing enzyme KASI catalyzes the elongation cycle from C4 to C16 carbon length, and uses malonyl-ACP as the donor of C2 units. On the other hand, animals and lower eukaryotes such as yeast use malonyl-CoA as the C2 donor. Palmitoyl-[acp] is further extended to stearoyl-[acp] (see stearate biosynthesis II (bacteria and plants)) by condensing enzyme KASII. Additional specific condensing enzymes are required for further chain elongation to synthesize very long chain fatty acids (see very long chain fatty acid biosynthesis I).
